Pathway: Teichoic acid biosynthesis - Sorangium sp. So ce836
KEGG pathway sorg00552
Organism: Sorangium sp. So ce836 (Prokaryotes > Bacteria > Myxococcota > Sorangium)
The steps and any description are KEGG's general ones. This genome's genes are matched to them by orthology.
Only part of this genome's gene assignments is listed here.
Class: Metabolism > Glycan biosynthesis and metabolism

Teichoic acids (TAs) are a class of cell surface glycopolymers found in the cell wall of Gram-positive bacteria. They are anionic polymers consisting of glycerol phosphate (GroP) or ribitol phosphate (RboP) repeat units linked by phosphodiester bonds. There are two types of teichoic acids: wall teichoic acid (WTA), which is attached to peptidoglycan by a disaccharide linkage unit, and lipoteichoic acid (LTA), which is attached to the plasma membrane by the Glc-DAG anchor. The repat units of both WTA and LTA may further be modified by glycosyl residues and/or D-alanine esters, generating structural variations.

Reactions
* di-trans,poly-cis-Undecaprenyl diphosphate => di-trans,poly-cis-Undecaprenyl phosphate. di-trans,poly-cis-Undecaprenyl diphosphate + H2O <=> di-trans,poly-cis-Undecaprenyl phosphate + Orthophosphate (R05627, EC 3.6.1.27). Catalysed by undecaprenyl-diphosphatase: uppP_1 (NQZ70_07445), uppP_2 (NQZ70_10445).
* UDP-N-acetyl-D-glucosamine + di-trans,poly-cis-Undecaprenyl phosphate => N-Acetyl-alpha-D-glucosaminyl-diphospho-ditrans,octacis-undecaprenol. UDP-N-acetyl-D-glucosamine + di-trans,poly-cis-Undecaprenyl phosphate <=> N-Acetyl-alpha-D-glucosaminyl-diphospho-ditrans,octacis-undecaprenol + UMP (R12859, EC 2.7.8.33). Catalysed by UDP-GlcNAc:undecaprenyl-phosphate/decaprenyl-phosphate GlcNAc-1-phosphate transferase: wecA (NQZ70_08681).
* UDP-N-acetyl-alpha-D-glucosamine => UDP-2-acetamido-4-dehydro-2,6-dideoxyglucose. UDP-N-acetyl-alpha-D-glucosamine <=> UDP-2-acetamido-4-dehydro-2,6-dideoxyglucose + H2O (R10266, EC 4.2.1.135). Catalysed by UDP-N-acetylglucosamine 4,6-dehydratase: NQZ70_06248.
* UDP-D-glucose + 1,2-Diacyl-sn-glycerol => alpha-Glc-DAG. UDP-D-glucose + 1,2-Diacyl-sn-glycerol <=> UDP + alpha-Glc-DAG (R12902, EC 2.4.1.337). Catalysed by 1,2-diacylglycerol 3-alpha-glucosyltransferase: mshA_2 (NQZ70_01521).
